Phenazine biosynthesis - Halococcus dombrowskii
KEGG pathway hdo00405
Organism: Halococcus dombrowskii (Prokaryotes > Archaea > Methanobacteriota > Halococcus)
Derived from the reference map by orthology, which does not show that the pathway is active here.
Class: Metabolism > Biosynthesis of other secondary metabolites

[Reactions]
* (5S,6S)-6-Amino-5-hydroxycyclohexa-1,3-diene-1-carboxylate <=> (1R,6S)-6-Amino-5-oxocyclohex-2-ene-1-carboxylate (R09707, EC 5.3.3.17). Catalysed by trans-2,3-dihydro-3-hydroxyanthranilate isomerase: MUK72_18535.
* Chorismate => Anthranilate. Chorismate + L-Glutamine <=> Anthranilate + Pyruvate + L-Glutamate (R00986, EC 4.1.3.27). Catalysed by anthranilate synthase component I: trpE (MUK72_06095), pabB (MUK72_07060); anthranilate synthase component II: MUK72_06100, MUK72_07055.
